phosphopantothenate biosynthesis I

Organism: Solanum pennellii
Source: SpennelliiCyc enzyme list, placed on PMN pathways by enzyme name (computationally predicted pathway/genome database)

Reactions in order:
1. a 5,10-methylenetetrahydrofolate + 3-methyl-2-oxobutanoate + H2O => 2-dehydropantoate + a tetrahydrofolate (EC 2.1.2.11; 3-CH3-2-OXOBUTANOATE-OH-CH3-XFER-RXN)
   enzyme: 3-methyl-2-oxobutanoate hydroxymethyltransferase, encoded by Sopen09g002000
2. 2-dehydropantoate + NADPH + H+ => (R)-pantoate + NADP+ (EC 1.1.1.169; 2-DEHYDROPANTOATE-REDUCT-RXN)
   no enzyme is linked to this step in the database
3. β-alanine + (R)-pantoate + ATP => H+ + (R)-pantothenate + diphosphate + AMP (EC 6.3.2.1; PANTOATE-BETA-ALANINE-LIG-RXN)
   enzyme: pantothenate synthetase, encoded by Sopen09g024670
4. (R)-pantothenate + ATP => H+ + (R)-4'-phosphopantothenate + ADP (EC 2.7.1.33; PANTOTHENATE-KIN-RXN)
   enzyme: pantothenate kinase, encoded by Sopen09g027650, Sopen03g031990, Sopen05g001260

Genes (5): Sopen09g002000, Sopen09g024670, Sopen09g027650, Sopen03g031990, Sopen05g001260

Identifier: PANTO-PWY
Synonyms: vitamin B5 biosynthesis
Pathway class: Phosphopantothenate Biosynthesis
Linked pathways: β-alanine -> β Alanine Biosynthesis; (R)-4'-phosphopantothenate -> coenzyme A biosynthesis I (prokaryotic); L-valine -> L-valine biosynthesis; (R)-4'-phosphopantothenate -> coenzyme A biosynthesis I (prokaryotic); 3-methyl-2-oxobutanoate -> L-valine biosynthesis
Evidence in the reference record: experimental

Summary (from the reference record of this pathway):
Pantothenate (vitamin B5) is the universal precursor for the synthesis of the 4'-phosphopantetheine moiety of coenzyme A and acyl carrier protein. Only plants and microorganisms can synthesize pantothenate de novo. In contrast to the bacterial biosynthesis of pantothenate (phosphopantothenate biosynthesis I), plant pathways for pantothenate formation are incomplete. Feeding studies in Pisum sativum leaf discs support the existence of a similar biosynthesis pathway of pantothenate via pantoate: when fed with [14C]valine, the radiolabel was incorporated into α-oxoisovalerate, oxopantoate and pantoate. A number of enzymes involved in pantothenate biosynthesis have recently been studied in Arabidopsis through complementation experiments using E.coli pantothenate biosynthetic mutants [PMID 14675432]. The origin of plant β-alanine is uncertain but appears to be different from that of bacteria which synthesize it from L-aspartate. Instead plants seem to produce β-alanine from a variety of other sources, like polyamines, uracil and propionate (see β-alanine biosynthesis II).
